# Base excision repair - Corynebacterium simulans
KEGG pathway csp03410
Organism: Corynebacterium simulans (Prokaryotes > Bacteria > Actinomycetota > Corynebacterium)
Derived from the reference map by orthology, which does not show that the pathway is active here.
Class: Genetic Information Processing > Replication and repair

[Genes]
* nth (WM42_1156): endonuclease III [K10773; EC 3.2.2.-, 4.2.99.18]
* ung (WM42_0191): uracil-DNA glycosylase [K03648; EC 3.2.2.27]
* WM42_1777: hhH-GPD superbase excision DNA repair family protein [K03575; EC 3.2.2.31]
* WM42_1423: DNA-3-methyladenine glycosylase family protein [K03652; EC 3.2.2.21]
* mutM (WM42_2348): formamidopyrimidine-DNA glycosylase [K10563; EC 3.2.2.23, 4.2.99.18]
* WM42_1558: formamidopyrimidine-DNA glycosylase H2TH domain protein [K10563; EC 3.2.2.23, 4.2.99.18]
* WM42_0568: formamidopyrimidine-DNA glycosylase H2TH domain protein [K05522; EC 3.2.2.-, 4.2.99.18]
* WM42_0528: methyladenine glycosylase family protein [K01246; EC 3.2.2.20]
* WM42_0833: exodeoxyribonuclease III family protein [K01142; EC 3.1.11.2]
* xth (WM42_1720): exodeoxyribonuclease III [K01142; EC 3.1.11.2]
* polA (WM42_2608): DNA polymerase I [K02335; EC 2.7.7.7]
* ligA (WM42_0249): DNA ligase, NAD-dependent [K01972; EC 6.5.1.2]
